Organism: Pedobacter frigiditerrae. Proteins placed by automatic annotation (unreviewed entries).

Sub-pathway: L-alanine and anthranilate from L-kynurenine
Step 1 of 1: kynureninase (EC 3.7.1.3). Genes: kynU (EZ428_14510, A0A4R0MW81)
  L-kynurenine + H2O = anthranilate + L-alanine + H(+) [RHEA:16813]
  3-hydroxy-L-kynurenine + H2O = 3-hydroxyanthranilate + L-alanine + H(+) [RHEA:25143]

Pathway: L-kynurenine degradation (amino-acid degradation) in Pedobacter frigiditerrae.
